L-isoleucine biosynthesis in Natrarchaeobius halalkaliphilus

Class: Amino-acid biosynthesis. Proteins placed by automatic annotation (unreviewed entries).

Sub-pathway: L-isoleucine from 2-oxobutanoate
Step 1 of 4: acetolactate synthase (EC 2.2.1.6). Genes: ilvB (EA462_02160, A0A3N6P4V6)
  2 pyruvate + H(+) = (2S)-2-acetolactate + CO2 [RHEA:25249]
Step 2 of 4: ketol-acid reductoisomerase (NADP(+)) (EC 1.1.1.86); ketol-acid reductoisomerase [NAD(P)(+)] (EC 1.1.1.383); ketol-acid reductoisomerase (NAD(+)) (EC 1.1.1.382). Genes: ilvC (EA462_02150, A0A3N6LW46)
  (2R)-2,3-dihydroxy-3-methylbutanoate + NADP(+) = (2S)-2-acetolactate + NADPH + H(+) [RHEA:22068]
  (2R,3R)-2,3-dihydroxy-3-methylpentanoate + NADP(+) = (S)-2-ethyl-2-hydroxy-3-oxobutanoate + NADPH + H(+) [RHEA:13493]
  (2R)-2,3-dihydroxy-3-methylbutanoate + NAD(+) = (2S)-2-acetolactate + NADH + H(+) [RHEA:30627]
Step 3 of 4: dihydroxy-acid dehydratase (EC 4.2.1.9). Genes: ilvD (EA462_08220, A0A3N6MWW6)
  (2R,3R)-2,3-dihydroxy-3-methylpentanoate = (S)-3-methyl-2-oxopentanoate + H2O [RHEA:27694]
  (2R)-2,3-dihydroxy-3-methylbutanoate = 3-methyl-2-oxobutanoate + H2O [RHEA:24809]
Step 4 of 4: branched-chain-amino-acid transaminase (EC 2.6.1.42). Genes: ilvE (EA462_12595, A0A3N6LKK7)
  L-isoleucine + 2-oxoglutarate = (S)-3-methyl-2-oxopentanoate + L-glutamate [RHEA:24801]
  L-leucine + 2-oxoglutarate = 4-methyl-2-oxopentanoate + L-glutamate [RHEA:18321]
  L-valine + 2-oxoglutarate = 3-methyl-2-oxobutanoate + L-glutamate [RHEA:24813]

Not placed at a step:
Other members. Genes: ilvN (EA462_02155, A0A3N6LST1), EA462_15195 (A0A3N6NUU2)
